MapMan bin: Chromatin organisation > DNA methylation > RNA-independent DNA methylation > BRAT1-BRP1 anti-silencing regulator complex
Species: Lupinus albus
Database: MapMan bin assignment (PLAZA 5.0)
Identifier: 12.5.2.6
Parent bin: Chromatin organisation > DNA methylation > RNA-independent DNA methylation
Child terms with annotated genes: Chromatin organisation > DNA methylation > RNA-independent DNA methylation > BRAT1-BRP1 anti-silencing regulator complex > component BRAT1 (1); Chromatin organisation > DNA methylation > RNA-independent DNA methylation > BRAT1-BRP1 anti-silencing regulator complex > component BRP1 (2)

Chromatin organisation > DNA methylation > RNA-independent DNA methylation > BRAT1-BRP1 anti-silencing regulator complex > component BRAT1 (1):
- Lalb_Chr01g0003191

Chromatin organisation > DNA methylation > RNA-independent DNA methylation > BRAT1-BRP1 anti-silencing regulator complex > component BRP1 (2):
- Lalb_Chr20g0109491
- Lalb_Chr25g0286211
